# ST8SIA5
Organism: Homo sapiens
Evidence: text mining, prediction, high-throughput screens or automatic expansion of pathway diagrams; not curated as such by hand
Identifier: O15466
Protein name: Alpha-2,8-sialyltransferase 8E

Text-mined or predicted regulation:
Transcription factors without a cited paper, each regulates transcription of ST8SIA5: CEBPA, CTCF, EGR1, FOS, STAT1, TFAP2C [PAZAR, DoRothEA confidence D]